MapMan bin: Solute transport > carrier-mediated transport > nucleoside transporter (ENT)
Species: Spirodela polyrhiza
Database: MapMan bin assignment (PLAZA 5.0)
Identifier: 24.2.16
Parent bin: Solute transport > carrier-mediated transport

Genes assigned to this bin (2):
- Spipo0G0104300
- Spipo20G0007700
